MapMan bin: Secondary metabolism > phenolics > flavonoid biosynthesis > flavones > type-I flavone synthase
Species: Coffea canephora
Database: MapMan bin assignment (PLAZA 5.0)
Identifier: 9.2.2.4.1
Parent bin: Secondary metabolism > phenolics > flavonoid biosynthesis > flavones

Genes assigned to this bin (1):
- Cc02_g00770
